A KEGG organism pathway
Organism: Acidianus brierleyi (Prokaryotes > Archaea > Thermoproteota > Acidianus)
Projected from a reference pathway through KEGG orthologs, so not all of it need apply to this organism.
Only part of this genome's gene assignments is listed here.

Reactions
* D-Arabinonate <=> 2-Dehydro-3-deoxy-D-xylonate. D-Arabinonate <=> 2-Dehydro-3-deoxy-D-xylonate + H2O (R03032, EC 4.2.1.5). Catalysed by D-arabinonate dehydratase: DFR85_14990.

This pathway is Ascorbate and aldarate metabolism - Acidianus brierleyi.
KEGG pathway abri00053
Class: Metabolism > Carbohydrate metabolism
